L-tryptophan degradation via kynurenine pathway in Baia soyae

Class: Amino-acid degradation. Proteins placed by automatic annotation (unreviewed entries).

Sub-pathway: L-kynurenine from L-tryptophan
Step 1 of 2: tryptophan 2,3-dioxygenase (EC 1.13.11.11). Genes: kynA (EDD57_14518, A0A4R2RJE3)
  L-tryptophan + O2 = N-formyl-L-kynurenine [RHEA:24536]
